AGORA2 Brachyspira aalborgi 513A: Tyrosine metabolism
Organism: Brachyspira aalborgi 513A
3 reactions and 4 genes.

- NAD+ + Prephenate => 3-(4-hydroxyphenyl)pyruvate + CO2 + NADH in the cytosol. prephenate dehydrogenase (EC 1.3.1.12), encoded by Brachyspira_aalborgi_513A__.RAST.CDS.1154.
- 2-Oxoglutarate + L-tyrosine <=> 3-(4-hydroxyphenyl)pyruvate + L-glutamate in the cytosol. Tyrosine Transaminase (EC 2.6.1.1, 2.6.1.5, 2.6.1.57, 2.6.1.9), encoded by (Brachyspira_aalborgi_513A__.RAST.CDS.323 or Brachyspira_aalborgi_513A__.RAST.CDS.193) or (unknown gene and Brachyspira_aalborgi_513A__.RAST.CDS.1725).
- NADP+ + Prephenate => 3-(4-hydroxyphenyl)pyruvate + CO2 + NADPH in the cytosol. PrephenateNADP+ oxidoreductase(decarboxylating) (EC 1.3.1.13), encoded by Brachyspira_aalborgi_513A__.RAST.CDS.1154.